Organism: Geobacter pickeringii. Proteins placed by automatic annotation (unreviewed entries).

Member: 6-carboxytetrahydropterin synthase (EC 4.1.2.50). Genes: GPICK_08165 (A0A0B5BH40)
  7,8-dihydroneopterin 3'-triphosphate + H2O = 6-carboxy-5,6,7,8-tetrahydropterin + triphosphate + acetaldehyde + 2 H(+) [RHEA:27966]
Member: 7-carboxy-7-deazaguanine synthase (EC 4.3.99.3). Genes: queE (GPICK_08170, A0A0B5B9T6)
  6-carboxy-5,6,7,8-tetrahydropterin + H(+) = 7-carboxy-7-carbaguanine + NH4(+) [RHEA:27974]
Member: 7-cyano-7-deazaguanine synthase (EC 6.3.4.20). Genes: queC (GPICK_14065, A0A0B5BGM0)
  7-carboxy-7-carbaguanine + NH4(+) + 2 ATP = 7-cyano-7-carbaguanine + 2 AMP + 2 diphosphate + 2 H(+) [RHEA:27982]

Pathway: 7-cyano-7-deazaguanine biosynthesis (purine metabolism) in Geobacter pickeringii.
